Organism: Actinacidiphila oryziradicis. Proteins placed by automatic annotation (unreviewed entries).

Sub-pathway: L-tryptophan from chorismate
Step 1 of 5: anthranilate synthase (EC 4.1.3.27). Genes: trpE (FCI23_15505, A0A4U0SLD4)
  chorismate + L-glutamine = anthranilate + pyruvate + L-glutamate + H(+) [RHEA:21732]
Step 2 of 5: anthranilate phosphoribosyltransferase (EC 2.4.2.18). Genes: trpD (FCI23_27235, A0A4U0SGL1)
  N-(5-phospho-beta-D-ribosyl)anthranilate + diphosphate = 5-phospho-alpha-D-ribose 1-diphosphate + anthranilate [RHEA:11768]
Step 3 of 5: phosphoribosylanthranilate isomerase (EC 5.3.1.24); 1-(5-phosphoribosyl)-5-[(5-phosphoribosylamino)methylideneamino]imidazole-4-carboxamide isomerase (EC 5.3.1.16). Genes: priA (FCI23_15465, A0A4U0SLU8)
  N-(5-phospho-beta-D-ribosyl)anthranilate = 1-(2-carboxyphenylamino)-1-deoxy-D-ribulose 5-phosphate [RHEA:21540]
  1-(5-phospho-beta-D-ribosyl)-5-[(5-phospho-beta-D-ribosylamino)methylideneamino]imidazole-4-carboxamide = 5-[(5-phospho-1-deoxy-D-ribulos-1-ylimino)methylamino]-1-(5-phospho-beta-D-ribosyl)imidazole-4-carboxamide [RHEA:15469]
Step 4 of 5: indole-3-glycerol-phosphate synthase (EC 4.1.1.48). Genes: trpC (FCI23_15525, A0A4U0SLW0), trpC (FCI23_35155, A0A4V5N018)
  1-(2-carboxyphenylamino)-1-deoxy-D-ribulose 5-phosphate + H(+) = (1S,2R)-1-C-(indol-3-yl)glycerol 3-phosphate + CO2 + H2O [RHEA:23476]
Step 5 of 5: tryptophan synthase (EC 4.2.1.20). Genes: trpB (FCI23_15535, A0A4U0SLG4), trpA (FCI23_15540, A0A4U0T8I3)
  (1S,2R)-1-C-(indol-3-yl)glycerol 3-phosphate + L-serine = D-glyceraldehyde 3-phosphate + L-tryptophan + H2O [RHEA:10532]

Pathway: L-tryptophan biosynthesis (amino-acid biosynthesis) in Actinacidiphila oryziradicis.
